Methylglyoxal degradation in Okeania hirsuta

Class: Secondary metabolite metabolism. Proteins placed by automatic annotation (unreviewed entries).

Sub-pathway: (R)-lactate from methylglyoxal
Step 2 of 2: hydroxyacylglutathione hydrolase (EC 3.1.2.6). Genes: gloB (D5R40_28900, A0A3N6NXG3)
  an S-(2-hydroxyacyl)glutathione + H2O = a 2-hydroxy carboxylate + glutathione + H(+) [RHEA:21864]
